Organism: Corynebacterium lipophiloflavum DSM 44291. Proteins placed by automatic annotation (unreviewed entries).

Sub-pathway: D-alanine from L-alanine
Step 1 of 1: alanine racemase (EC 5.1.1.1). Genes: alr (HMPREF0298_2206, C0XUT6)
  L-alanine = D-alanine [RHEA:20249]

Pathway: D-alanine biosynthesis (amino-acid biosynthesis) in Corynebacterium lipophiloflavum DSM 44291.
